Organism: Zoysia japonica ssp. nagirizaki
Source: MapMan bin assignment (PLAZA 5.0)

Component (4):
Zjn_sc00013.1.g03970.1.sm.mk, Zjn_sc00015.1.g03540.1.sm.mkhc, Zjn_sc00039.1.g01000.1.sm.mkhc, Zjn_sc00061.1.g01440.1.sm.mkhc

Component Sec24 (4):
Zjn_sc00061.1.g00420.1.sm.mkhc, Zjn_sc00057.1.g00680.1.sm.mkhc, Zjn_sc00163.1.g00170.1.sm.mkhc, Zjn_sc00052.1.g01570.1.am.mkhc

MapMan bin: Vesicle trafficking > ER export trafficking > Coat protein II (COPII) coatomer machinery > coat protein complex > Sec23/24 cargo adaptor subcomplex
Identifier: 22.1.1.1.3
Parent bin: Vesicle trafficking > ER export trafficking > Coat protein II (COPII) coatomer machinery > coat protein complex
Child terms with annotated genes: Vesicle trafficking > ER export trafficking > Coat protein II (COPII) coatomer machinery > coat protein complex > Sec23/24 cargo adaptor subcomplex > component Sec23 (4); Vesicle trafficking > ER export trafficking > Coat protein II (COPII) coatomer machinery > coat protein complex > Sec23/24 cargo adaptor subcomplex > component Sec24 (4)
